Tyrosine metabolism - Herbaspirillum frisingense
KEGG pathway hfr00350
Organism: Herbaspirillum frisingense (Prokaryotes > Bacteria > Betaproteobacteria > Herbaspirillum)
Genes are placed on KEGG's reference pathway by orthology. The organism may not use every step.
Class: Metabolism > Amino acid metabolism

[Tyrosine degradation, tyrosine => homogentisate (module M00044, complete in this genome)]
(1) L-Tyrosine <=> 3-(4-Hydroxyphenyl)pyruvate. L-Tyrosine + 2-Oxoglutarate <=> 3-(4-Hydroxyphenyl)pyruvate + L-Glutamate (R00734, EC 2.6.1.1, 2.6.1.57, 2.6.1.9). Catalysed by aspartate aminotransferase: G5S34_09285; histidinol-phosphate aminotransferase: G5S34_22010, G5S34_24605; aromatic-amino-acid transaminase: G5S34_16895, G5S34_23405.
(2) 3-(4-Hydroxyphenyl)pyruvate => Homogentisate. 3-(4-Hydroxyphenyl)pyruvate + Oxygen <=> Homogentisate + CO2 (R02521, EC 1.13.11.27). Catalysed by 4-hydroxyphenylpyruvate dioxygenase: hppD (G5S34_09310), G5S34_20500.
(3) Homogentisate => 4-Maleylacetoacetate. Homogentisate + Oxygen <=> 4-Maleylacetoacetate (R02519, EC 1.13.11.5). Catalysed by homogentisate 1,2-dioxygenase: G5S34_05570.
(4) 4-Maleylacetoacetate <=> 4-Fumarylacetoacetate (R03181, EC 5.2.1.2). Catalysed by maleylacetoacetate isomerase: maiA (G5S34_07480), maiA (G5S34_05580).
(5) 4-Fumarylacetoacetate => Acetoacetate + Fumarate. Acetoacetate + Fumarate <=> 4-Fumarylacetoacetate + H2O (R01364, EC 3.7.1.2). Catalysed by fumarylacetoacetase: fahA (G5S34_05575).

[Further reactions]
  5-Carboxymethyl-2-hydroxymuconate <=> 5-Carboxy-2-oxohept-3-enedioate (R04379, EC 5.3.3.10). Catalysed by 5-carboxymethyl-2-hydroxymuconate isomerase: G5S34_01265.
  3-Fumarylpyruvate => Pyruvate + Fumarate. 3-Fumarylpyruvate + H2O <=> Fumarate + Pyruvate (R01085, EC 3.7.1.20). Catalysed by fumarylpyruvate hydrolase: G5S34_19380.
  4-Hydroxyphenylacetate => 3,4-Dihydroxyphenylacetate. 4-Hydroxyphenylacetate + Oxygen + NADH + H+ <=> 3,4-Dihydroxyphenylacetate + NAD+ + H2O (R02698, EC 1.14.14.9). Catalysed by flavin reductase (NADH): hpaC (G5S34_06915), G5S34_08220.
  2,4-Dihydroxyhept-2-enedioate => Succinate semialdehyde. Succinate semialdehyde + Pyruvate <=> 2,4-Dihydroxyhept-2-enedioate (R01647, EC 4.1.2.52). Catalysed by 4-hydroxy-2-oxoheptanedioate aldolase: G5S34_01475, G5S34_15675.
  Succinate semialdehyde => Succinate. Succinate semialdehyde + NAD+ + H2O <=> Succinate + NADH + H+ (R00713, EC 1.2.1.16). Catalysed by succinate-semialdehyde dehydrogenase / glutarate-semialdehyde dehydrogenase: gabD (G5S34_05380), G5S34_05610, G5S34_07555, G5S34_12475, G5S34_14750.
  Succinate semialdehyde => Succinate. Succinate semialdehyde + NADP+ + H2O <=> Succinate + NADPH + H+ (R00714, EC 1.2.1.16, 1.2.1.79). Catalysed by succinate-semialdehyde dehydrogenase / glutarate-semialdehyde dehydrogenase: gabD, G5S34_05610, G5S34_07555, G5S34_12475, G5S34_14750.
  3-Hydroxyphenylacetate => 3,4-Dihydroxyphenylacetate. 3-Hydroxyphenylacetate + Oxygen + NADH + H+ <=> 3,4-Dihydroxyphenylacetate + NAD+ + H2O (R03299, EC 1.14.14.9). Catalysed by flavin reductase (NADH): hpaC, G5S34_08220.
  3,4-Dihydroxyphenylethyleneglycol <=> 3,4-Dihydroxymandelaldehyde. 3,4-Dihydroxyphenylethyleneglycol + NAD+ <=> 3,4-Dihydroxymandelaldehyde + NADH + H+ (R04880, EC 1.1.1.1). Catalysed by S-(hydroxymethyl)glutathione dehydrogenase / alcohol dehydrogenase: G5S34_14420; alcohol dehydrogenase, propanol-preferring: adhP (G5S34_04860).

[Modules complete in this genome]
  Tyrosine degradation, tyrosine => homogentisate (M00044)
